Photobacterium_phosphoreum_A38_bc82_testmultiplegenomes (TheMEMOLab/SalmonMicrobialGenomeAtlas_SMGA): Terpenoid backbone biosynthesis
Organism: Photobacterium phosphoreum
11 reactions and 10 genes.
The model file names no subsystems; reactions are grouped by the subsystem or pathway that their identifiers have in BiGG, VMH, KEGG or MetaCyc, so a group may be only a fragment of its pathway.

reaction | equation | compartment | EC | gene rule | PMID
CTP 2 C Methyl D erythritol 4 phosphate cytidylyltransferase | CTP + 2-C-methyl-D-erythritol 4-phosphate => Diphosphate + 4-(cytidine 5'-diphospho)-2-C-methyl-D-erythritol | cytosol | 2.7.7.60 | Photobacterium_phosphoreum_A38_bc82__testmultiplegenomes.RAST.CDS.3000 | -
ATP 4 Cytidine 5 diphospho 2 C methyl D erythritol 2 phosphotransferase | ATP + 4-(cytidine 5'-diphospho)-2-C-methyl-D-erythritol => H+ + ADP + 2-phospho-4-(cytidine 5'-diphospho)-2-C-methyl-D-erythritol | cytosol | 2.7.1.148 | Photobacterium_phosphoreum_A38_bc82__testmultiplegenomes.RAST.CDS.3204 or Photobacterium_phosphoreum_A38_bc82__testmultiplegenomes.RAST.CDS.3205 | -
2 Phospho 4 cytidine 5 diphospho 2 C methyl D erythritol CMP lyase cyclizing | 2-phospho-4-(cytidine 5'-diphospho)-2-C-methyl-D-erythritol <=> CMP + 2-C-methyl-D-erythritol 2,4-cyclodiphosphate | cytosol | 4.6.1.12 | Photobacterium_phosphoreum_A38_bc82__testmultiplegenomes.RAST.CDS.3001 | -
1 Deoxy D xylulose 5 phosphate isomeroreductase | NADP+ + 2-C-methyl-D-erythritol 4-phosphate <=> H+ + NADPH + 1-deoxy-D-xylulose 5-phosphate | cytosol | 1.1.1.267 | Photobacterium_phosphoreum_A38_bc82__testmultiplegenomes.RAST.CDS.3115 | -
isopentenyl diphosphate NADP plus oxidoreductase | H+ + NADPH + 1-hydroxy-2-methyl-2-(E)-butenyl 4-diphosphate => H2O + NADP+ + Isopentenyl diphosphate | cytosol | 1.17.1.2 | Photobacterium_phosphoreum_A38_bc82__testmultiplegenomes.RAST.CDS.1871 | -
Isopentenyl diphosphate delta3 delta2 isomerase | Isopentenyl diphosphate <=> Dimethylallyl diphosphate | cytosol | 5.3.3.2 | Photobacterium_phosphoreum_A38_bc82__testmultiplegenomes.RAST.CDS.2011 or Photobacterium_phosphoreum_A38_bc82__testmultiplegenomes.RAST.CDS.4396 | -
GPPSYN RXN | Isopentenyl diphosphate + Dimethylallyl diphosphate => H+ + Diphosphate + Geranyl diphosphate | cytosol | 2.5.1.1 | Photobacterium_phosphoreum_A38_bc82__testmultiplegenomes.RAST.CDS.1671 | -
Geranyl diphosphate isopentenyl diphosphate geranyltrans transferase | Isopentenyl diphosphate + Geranyl diphosphate => H+ + Diphosphate + Farnesyl diphosphate | cytosol | 2.5.1.10 | Photobacterium_phosphoreum_A38_bc82__testmultiplegenomes.RAST.CDS.1671 | -
2E 6E farnesyl diphosphate isopentenyl diphosphate farnesyltranstransferase adding 5 isopentenyl units | 5 Isopentenyl diphosphate + Farnesyl diphosphate => 5 H+ + 5 Diphosphate + All-trans-Octaprenyl diphosphate | cytosol | 2.5.1.90 | Photobacterium_phosphoreum_A38_bc82__testmultiplegenomes.RAST.CDS.2091 | -
2E 6E farnesyl diphosphate isopentenyl diphosphate cistransferase adding 8 isopentenyl units | 7 Isopentenyl diphosphate + Trans,trans,cis-Geranylgeranyl diphosphate => 7 H+ + 7 Diphosphate + Undecaprenyl diphosphate | cytosol | 2.5.1.31 | unknown gene | -
R08210 | H+ + NADH + 1-hydroxy-2-methyl-2-(E)-butenyl 4-diphosphate => H2O + NAD+ + Dimethylallyl diphosphate | cytosol | 1.17.1.2 | Photobacterium_phosphoreum_A38_bc82__testmultiplegenomes.RAST.CDS.1871 | -